EMBL GEMs Nitrosomonas eutropha C91: Transport, extracellular
Organism: Nitrosomonas eutropha C91
22 reactions and 9 genes.
The model file names no subsystems; reactions are grouped by the subsystem or pathway that their identifiers have in BiGG, VMH, KEGG or MetaCyc, so a group may be only a fragment of its pathway.

1. Acetaldehyde reversible transport (ACALDt)
   Acetaldehyde [extracellular space] ⇌ Acetaldehyde [cytosol]
   Genes: none (spontaneous)

2. D arabinose reversible transport (ARAB_Dt)
   D Arabinose [extracellular space] ⇌ D Arabinose [cytosol]

3. L arganine reversible transport via proton symport (ARGt2r)
   L-Arginine [extracellular space] + H+ [extracellular space] → L-Arginine [cytosol] + H+ [cytosol]
   Genes: WP_011634301.1

4. ARGtiDF (ARGt5r)
   L-Arginine [extracellular space] ⇌ L-Arginine [cytosol]
   Genes: WP_011634301.1

5. Benzoate transport (diffusion) (BZt)
   Benzoate [extracellular space] ⇌ Benzoate [cytosol]
   Genes: none (spontaneous)

6. CO2 transporter via diffusion (CO2t)
   CO2 [extracellular space] ⇌ CO2 [cytosol]
   Genes: none (spontaneous)

7. Ethanolamine transport via diffusion  extracellular (ETHAt)
   Ethanolamine [extracellular space] ⇌ Ethanolamine [cytosol]

8. Glutathione transport (GTHRDt2)
   Reduced glutathione [extracellular space] → Reduced glutathione [cytosol]

9. H2O transport via diffusion (H2Ot)
   H2O [extracellular space] ⇌ H2O [cytosol]
   Genes: none (spontaneous)

10. H2St
   Hydrogen sulfide [extracellular space] ⇌ Hydrogen sulfide [cytosol]
   Genes: none (spontaneous)

11. Hypoxanthine transport (HYXNt)
   Hypoxanthine [extracellular space] ⇌ Hypoxanthine [cytosol]

12. L-idonate transport via proton symport, reversible (IDONt2r), EC 3.6.3
   H+ [extracellular space] + L-Idonate [extracellular space] ⇌ H+ [cytosol] + L-Idonate [cytosol]

13. Potassium reversible transport  via proton symport (Kt2r)
   H+ [extracellular space] + Potassium [extracellular space] → H+ [cytosol] + Potassium [cytosol]
   Genes: WP_011633536.1 or WP_011634206.1

14. L lysine reversible transport via proton symport (LYSt2r)
   H+ [extracellular space] + L-Lysine [extracellular space] → H+ [cytosol] + L-Lysine [cytosol]
   Genes: WP_011635441.1

15. LYStiDF (LYSt5r)
   L-Lysine [extracellular space] ⇌ L-Lysine [cytosol]
   Genes: WP_011634301.1

16. Sodium proton antiporter  HNA is 11 (NAt3_1)
   Sodium [cytosol] + H+ [extracellular space] → H+ [cytosol] + Sodium [extracellular space]
   Genes: WP_011634744.1 or WP_011634746.1 or WP_011634748.1 or WP_011634749.1

17. Ammonia reversible transport (NH4t)
   Ammonium [extracellular space] ⇌ Ammonium [cytosol]
   Genes: none (spontaneous)

18. O2 transport  diffusion (O2t)
   O2 [extracellular space] ⇌ O2 [cytosol]
   Genes: none (spontaneous)

19. Ornithine transport via diffusion (ORNt)
   Ornithine [extracellular space] ⇌ Ornithine [cytosol]
   Genes: WP_011634301.1

20. Spermidine transport out via proton antiport (SPMDt3)
   Spermidine [cytosol] + H+ [extracellular space] → H+ [cytosol] + Spermidine [extracellular space]
   Genes: WP_041353888.1

21. Urea transport via facilitate diffusion (UREAt)
   Urea [extracellular space] ⇌ Urea [cytosol]

22. Xanthosine transport in via proton symport (XTSNt2)
   H+ [extracellular space] + Xanthosine [extracellular space] ⇌ H+ [cytosol] + Xanthosine [cytosol]